A KEGG organism pathway
Organism: Metarhizium robertsii (Eukaryotes > Fungi > Ascomycetes > Sordariomycetes)
The steps and any description are KEGG's general ones. This genome's genes are matched to them by orthology.

## Reaction sequence 1
1. Acetyl-CoA + Oxaloacetate <=> Citrate. Citrate + CoA <=> Acetyl-CoA + H2O + Oxaloacetate (R00351, EC 2.3.3.1, 2.3.3.5). Catalysed by citrate synthase: MAA_01828, MAA_06270, MAA_01022.
2. Citrate <=> Isocitrate. Citrate <=> cis-Aconitate + H2O (R01325, EC 4.2.1.3). Catalysed by aconitate hydratase: MAA_04449. Then: Isocitrate <=> cis-Aconitate + H2O (R01900, EC 4.2.1.3). Catalysed by aconitate hydratase: MAA_04449. Alternatively: Citrate <=> Isocitrate (R01324, EC 4.2.1.3). Catalysed by aconitate hydratase: MAA_04449.
3. Isocitrate => 2-Oxoglutarate. Isocitrate + NADP+ <=> Oxalosuccinate + NADPH + H+ (R01899, EC 1.1.1.42). Catalysed by isocitrate dehydrogenase: MAA_03118. Then: Oxalosuccinate <=> 2-Oxoglutarate + CO2 (R00268, EC 1.1.1.42). Catalysed by isocitrate dehydrogenase: MAA_03118. Alternatively: Isocitrate + NADP+ <=> 2-Oxoglutarate + CO2 + NADPH + H+ (R00267, EC 1.1.1.42). Catalysed by isocitrate dehydrogenase: MAA_03118. Alternatively: Isocitrate + NAD+ <=> 2-Oxoglutarate + CO2 + NADH + H+ (R00709, EC 1.1.1.41). Catalysed by isocitrate dehydrogenase (NAD+): MAA_01213, MAA_07472.
4. 2-Oxoglutarate + Enzyme N6-(lipoyl)lysine => [Dihydrolipoyllysine-residue succinyltransferase] S-succinyldihydrolipoyllysine. 2-Oxoglutarate + Thiamin diphosphate <=> 3-Carboxy-1-hydroxypropyl-ThPP + CO2 (R00621, EC 1.2.4.2). Catalysed by 2-oxoglutarate dehydrogenase E1 component: MAA_05310. Then: 3-Carboxy-1-hydroxypropyl-ThPP + Enzyme N6-(lipoyl)lysine <=> [Dihydrolipoyllysine-residue succinyltransferase] S-succinyldihydrolipoyllysine + Thiamin diphosphate (R03316, EC 1.2.4.2). Catalysed by 2-oxoglutarate dehydrogenase E1 component: MAA_05310. Alternatively: 2-Oxoglutarate + Enzyme N6-(lipoyl)lysine <=> [Dihydrolipoyllysine-residue succinyltransferase] S-succinyldihydrolipoyllysine + CO2 (R01700, EC 1.2.4.2). Catalysed by 2-oxoglutarate dehydrogenase E1 component: MAA_05310.
5. [Dihydrolipoyllysine-residue succinyltransferase] S-succinyldihydrolipoyllysine <=> Succinyl-CoA + Enzyme N6-(dihydrolipoyl)lysine. Succinyl-CoA + Enzyme N6-(dihydrolipoyl)lysine <=> CoA + [Dihydrolipoyllysine-residue succinyltransferase] S-succinyldihydrolipoyllysine (R02570, EC 2.3.1.61). Catalysed by 2-oxoglutarate dehydrogenase E2 component (dihydrolipoamide succinyltransferase): MAA_04470.
6. Enzyme N6-(dihydrolipoyl)lysine <=> Enzyme N6-(lipoyl)lysine. Enzyme N6-(dihydrolipoyl)lysine + NAD+ <=> Enzyme N6-(lipoyl)lysine + NADH + H+ (R07618, EC 1.8.1.4). Catalysed by dihydrolipoyl dehydrogenase: MAA_04490.
7. Succinyl-CoA <=> Succinate. GTP + Succinate + CoA <=> GDP + Orthophosphate + Succinyl-CoA (R00432, EC 6.2.1.4). Catalysed by succinyl-CoA synthetase alpha subunit: MAA_04733, MAA_09274; succinyl-CoA synthetase beta subunit: MAA_02656, MAA_10465. Alternatively: ITP + Succinate + CoA <=> IDP + Orthophosphate + Succinyl-CoA (R00727, EC 6.2.1.4). Catalysed by succinyl-CoA synthetase alpha subunit: MAA_04733, MAA_09274; succinyl-CoA synthetase beta subunit: MAA_02656, MAA_10465.
8. Succinate <=> Fumarate. Quinone + Succinate <=> Hydroquinone + Fumarate (R02164, EC 1.3.5.1). Catalysed by succinate dehydrogenase (ubiquinone) flavoprotein subunit: MAA_05673; succinate dehydrogenase (ubiquinone) iron-sulfur subunit: MAA_03382; succinate dehydrogenase (ubiquinone) cytochrome b560 subunit: MAA_09741; succinate dehydrogenase (ubiquinone) membrane anchor subunit: MAA_07462.
9. Fumarate <=> (S)-Malate. (S)-Malate <=> Fumarate + H2O (R01082, EC 4.2.1.2). Catalysed by fumarate hydratase, class II: MAA_03869.
10. (S)-Malate <=> Oxaloacetate. (S)-Malate + NAD+ <=> Oxaloacetate + NADH + H+ (R00342, EC 1.1.1.37). Catalysed by malate dehydrogenase: MAA_00516, MAA_05537.

## Reaction sequence 2
1. Pyruvate + Thiamin diphosphate => 2-(alpha-Hydroxyethyl)thiamine diphosphate. Pyruvate + Thiamin diphosphate <=> 2-(alpha-Hydroxyethyl)thiamine diphosphate + CO2 (R00014, EC 1.2.4.1). Catalysed by pyruvate dehydrogenase E1 component subunit alpha: MAA_03559; pyruvate dehydrogenase E1 component subunit beta: MAA_08787.
2. 2-(alpha-Hydroxyethyl)thiamine diphosphate + Enzyme N6-(lipoyl)lysine <=> [Dihydrolipoyllysine-residue acetyltransferase] S-acetyldihydrolipoyllysine + Thiamin diphosphate (R03270, EC 1.2.4.1). Catalysed by pyruvate dehydrogenase E1 component subunit alpha: MAA_03559; pyruvate dehydrogenase E1 component subunit beta: MAA_08787.
3. [Dihydrolipoyllysine-residue acetyltransferase] S-acetyldihydrolipoyllysine <=> Acetyl-CoA + Enzyme N6-(dihydrolipoyl)lysine. Acetyl-CoA + Enzyme N6-(dihydrolipoyl)lysine <=> CoA + [Dihydrolipoyllysine-residue acetyltransferase] S-acetyldihydrolipoyllysine (R02569, EC 2.3.1.12). Catalysed by pyruvate dehydrogenase E2 component (dihydrolipoyllysine-residue acetyltransferase): MAA_02750.
- Alternative to steps 1-3: Pyruvate => Acetyl-CoA. Pyruvate + CoA + NAD+ <=> Acetyl-CoA + CO2 + NADH + H+ (R00209, EC 1.2.1.104). Catalysed by pyruvate dehydrogenase E1 component subunit alpha: MAA_03559; pyruvate dehydrogenase E1 component subunit beta: MAA_08787; dihydrolipoyl dehydrogenase: MAA_04490; pyruvate dehydrogenase E2 component (dihydrolipoyllysine-residue acetyltransferase): MAA_02750.
4. Enzyme N6-(dihydrolipoyl)lysine <=> Enzyme N6-(lipoyl)lysine. Reaction R07618 (MAA_04490), as in step 6 of reaction sequence 1.

## Further reactions
- Acetyl-CoA + Oxaloacetate <=> Citrate. ATP + Citrate + CoA <=> ADP + Orthophosphate + Acetyl-CoA + Oxaloacetate (R00352, EC 2.3.3.8). Catalysed by ATP citrate (pro-S)-lyase: MAA_02559, MAA_02560.
- Oxaloacetate => Phosphoenolpyruvate. ATP + Oxaloacetate <=> ADP + Phosphoenolpyruvate + CO2 (R00341, EC 4.1.1.49). Catalysed by phosphoenolpyruvate carboxykinase (ATP): MAA_02289.
- Pyruvate => Oxaloacetate. ATP + Pyruvate + HCO3- <=> ADP + Orthophosphate + Oxaloacetate (R00344, EC 6.4.1.1). Catalysed by pyruvate carboxylase: MAA_04366.

## Compounds on the reference map, across all species
Pyruvate; Acetyl-CoA; 2-Oxoglutarate; Oxaloacetate; Succinate; Thiamin diphosphate; Phosphoenolpyruvate; Succinyl-CoA; Fumarate; (S)-Malate; Citrate; Isocitrate; cis-Aconitate; 2-(alpha-Hydroxyethyl)thiamine diphosphate; Oxalosuccinate; 3-Carboxy-1-hydroxypropyl-ThPP; Enzyme N6-(lipoyl)lysine; Enzyme N6-(dihydrolipoyl)lysine; [Dihydrolipoyllysine-residue succinyltransferase] S-succinyldihydrolipoyllysine; [Dihydrolipoyllysine-residue acetyltransferase] S-acetyldihydrolipoyllysine

The pathway described above: Citrate cycle (TCA cycle) - Metarhizium robertsii
KEGG pathway maj00020
Class: Metabolism > Carbohydrate metabolism

The citrate cycle (TCA cycle, Krebs cycle) is an important aerobic pathway for the final steps of the oxidation of carbohydrates and fatty acids. The cycle starts with acetyl-CoA, the activated form of acetate, derived from glycolysis and pyruvate oxidation for carbohydrates and from beta oxidation of fatty acids. The two-carbon acetyl group in acetyl-CoA is transferred to the four-carbon compound of oxaloacetate to form the six-carbon compound of citrate. In a series of reactions two carbons in citrate are oxidized to CO2 and the reaction pathway supplies NADH for use in the oxidative phosphorylation and other metabolic processes. The pathway also supplies important precursor metabolites including 2-oxoglutarate. At the end of the cycle the remaining four-carbon part is transformed back to oxaloacetate. According to the genome sequence data, many organisms seem to lack genes for the full cycle, but contain genes for specific segments.

## Modules complete in this genome
- Citrate cycle, first carbon oxidation, oxaloacetate => 2-oxoglutarate (M00010)
- Citrate cycle, second carbon oxidation, 2-oxoglutarate => oxaloacetate (M00011)
- Gluconeogenesis, oxaloacetate => fructose-6P (M00003)
- Citrate cycle (TCA cycle, Krebs cycle) (M00009)
- Pyruvate oxidation, pyruvate => acetyl-CoA (M00307)

## Related pathways
- Glycolysis / Gluconeogenesis; Ascorbate and aldarate metabolism; Fatty acid biosynthesis; Fatty acid elongation; Fatty acid degradation; Oxidative phosphorylation; Arginine biosynthesis; Alanine, aspartate and glutamate metabolism; Valine, leucine and isoleucine degradation; Tyrosine metabolism; D-Amino acid metabolism; Glyoxylate and dicarboxylate metabolism
